Organism: Parasulfuritortus cantonensis. Proteins placed by automatic annotation (unreviewed entries).

Sub-pathway: L-histidine from 5-phospho-alpha-D-ribose 1-diphosphate
Step 1 of 9: ATP phosphoribosyltransferase (EC 2.4.2.17). Genes: hisG (EZJ19_02085, A0A4R1BM83)
  1-(5-phospho-beta-D-ribosyl)-ATP + diphosphate = 5-phospho-alpha-D-ribose 1-diphosphate + ATP [RHEA:18473]
Step 2 of 9: phosphoribosyl-ATP diphosphatase (EC 3.6.1.31). Genes: hisE (EZJ19_02040, A0A4R1BM92)
  1-(5-phospho-beta-D-ribosyl)-ATP + H2O = 1-(5-phospho-beta-D-ribosyl)-5'-AMP + diphosphate + H(+) [RHEA:22828]
Step 3 of 9: phosphoribosyl-AMP cyclohydrolase (EC 3.5.4.19); phosphoribosyl-ATP diphosphatase (EC 3.6.1.31). Genes: hisI (EZJ19_02045, A0A4R1BMF2)
  1-(5-phospho-beta-D-ribosyl)-5'-AMP + H2O = 1-(5-phospho-beta-D-ribosyl)-5-[(5-phospho-beta-D-ribosylamino)methylideneamino]imidazole-4-carboxamide [RHEA:20049]
  1-(5-phospho-beta-D-ribosyl)-ATP + H2O = 1-(5-phospho-beta-D-ribosyl)-5'-AMP + diphosphate + H(+) [RHEA:22828]
Step 4 of 9: 1-(5-phosphoribosyl)-5-[(5-phosphoribosylamino)methylideneamino]imidazole-4-carboxamide isomerase (EC 5.3.1.16). Genes: hisA (EZJ19_02055, A0A4R1BMI0)
  1-(5-phospho-beta-D-ribosyl)-5-[(5-phospho-beta-D-ribosylamino)methylideneamino]imidazole-4-carboxamide = 5-[(5-phospho-1-deoxy-D-ribulos-1-ylimino)methylamino]-1-(5-phospho-beta-D-ribosyl)imidazole-4-carboxamide [RHEA:15469]
Step 5 of 9: imidazole glycerol-phosphate synthase (EC 4.3.2.10). Genes: hisF (EZJ19_02050, A0A4R1BMF4)
  5-[(5-phospho-1-deoxy-D-ribulos-1-ylimino)methylamino]-1-(5-phospho-beta-D-ribosyl)imidazole-4-carboxamide + L-glutamine = D-erythro-1-(imidazol-4-yl)glycerol 3-phosphate + 5-amino-1-(5-phospho-beta-D-ribosyl)imidazole-4-carboxamide + L-glutamate + H(+) [RHEA:24793]
Step 5 of 9: imidazole glycerol-phosphate synthase (EC 4.3.2.10); glutaminase (EC 3.5.1.2). Genes: hisH (EZJ19_02060, A0A4R1BM81)
  5-[(5-phospho-1-deoxy-D-ribulos-1-ylimino)methylamino]-1-(5-phospho-beta-D-ribosyl)imidazole-4-carboxamide + L-glutamine = D-erythro-1-(imidazol-4-yl)glycerol 3-phosphate + 5-amino-1-(5-phospho-beta-D-ribosyl)imidazole-4-carboxamide + L-glutamate + H(+) [RHEA:24793]
  L-glutamine + H2O = L-glutamate + NH4(+) [RHEA:15889]
Step 6 of 9: imidazoleglycerol-phosphate dehydratase (EC 4.2.1.19). Genes: hisB (EZJ19_02065, A0A4R1BM20)
  D-erythro-1-(imidazol-4-yl)glycerol 3-phosphate = 3-(imidazol-4-yl)-2-oxopropyl phosphate + H2O [RHEA:11040]
Step 7 of 9: histidinol-phosphate transaminase (EC 2.6.1.9). Genes: hisC (EZJ19_14505, A0A4R1B5F2), hisC (EZJ19_02070, A0A4R1BM36)
  L-histidinol phosphate + 2-oxoglutarate = 3-(imidazol-4-yl)-2-oxopropyl phosphate + L-glutamate [RHEA:23744]
Step 9 of 9: histidinol dehydrogenase (EC 1.1.1.23). Genes: hisD (EZJ19_02080, A0A4R1BM66)
  L-histidinol + 2 NAD(+) + H2O = L-histidine + 2 NADH + 3 H(+) [RHEA:20641]

Not placed at a step:
Other members. Genes: hisZ (EZJ19_03160, A0A4R1BKP8)

Pathway: L-histidine biosynthesis (amino-acid biosynthesis) in Parasulfuritortus cantonensis.
